Beta-alanine biosynthesis in Nothoprocta ornata

Class: Amino-acid biosynthesis. Proteins placed by automatic annotation (unreviewed entries).

Member: dihydropyrimidine dehydrogenase (NADP(+)) (EC 1.3.1.2). Genes: Dpyd (NOTORN_R10582, A0A7K7AGE4)
  5,6-dihydrouracil + NADP(+) = uracil + NADPH + H(+) [RHEA:18093]
  5,6-dihydrothymine + NADP(+) = thymine + NADPH + H(+) [RHEA:58284]
